L-serine biosynthesis in Termitidicoccus mucosus

Class: Amino-acid biosynthesis. Proteins placed by automatic annotation (unreviewed entries).

Sub-pathway: L-serine from 3-phospho-D-glycerate
Step 1 of 3: phosphoglycerate dehydrogenase (EC 1.1.1.95); 2-oxoglutarate reductase (EC 1.1.1.399). Genes: AW736_00760 (A0A178IKM5)
  (2R)-3-phosphoglycerate + NAD(+) = 3-phosphooxypyruvate + NADH + H(+) [RHEA:12641]
  (R)-2-hydroxyglutarate + NAD(+) = 2-oxoglutarate + NADH + H(+) [RHEA:49612]
